Polypeptide chain elongation in Vibrio ichthyoenteri ATCC 700023

Class: Protein biosynthesis. Proteins placed by automatic annotation (unreviewed entries).

Other members. Genes: efp (VII00023_15763, F9S8E4)
